Caprolactam degradation - Dechloromonas sp. HYN0024
KEGG pathway dey00930
Organism: Dechloromonas sp. HYN0024 (Prokaryotes > Bacteria > Betaproteobacteria > Dechloromonas)
Projected from a reference pathway through KEGG orthologs, so not all of it need apply to this organism.
Class: Metabolism > Xenobiotics biodegradation and metabolism

Reactions
* 5-Carboxy-2-pentenoyl-CoA => (3S)-3-Hydroxyadipyl-CoA. 5-Carboxy-2-pentenoyl-CoA + H2O <=> (3S)-3-Hydroxyadipyl-CoA (R06942, EC 4.2.1.17). Catalysed by enoyl-CoA hydratase: HYN24_00885; 3-hydroxyacyl-CoA dehydrogenase / enoyl-CoA hydratase / 3-hydroxybutyryl-CoA epimerase: HYN24_05790.
* (3S)-3-Hydroxyadipyl-CoA => 3-Oxoadipyl-CoA. (3S)-3-Hydroxyadipyl-CoA + NAD+ <=> 3-Oxoadipyl-CoA + NADH + H+ (R06941, EC 1.1.1.35). Catalysed by 3-hydroxyacyl-CoA dehydrogenase / enoyl-CoA hydratase / 3-hydroxybutyryl-CoA epimerase: HYN24_05790.
